Organism: Actinomadura madurae. Proteins placed by automatic annotation (unreviewed entries).

Sub-pathway: malonate and urea from uracil
Step 2 of 3: barbiturase (EC 3.5.2.1). Genes: SAMN04489713_101751 (A0A1I4X8F2)
  barbiturate + H2O = 3-oxo-3-ureidopropanoate [RHEA:18653]

Pathway: uracil degradation via oxidative pathway (pyrimidine metabolism) in Actinomadura madurae.
